RNA biosynthesis > transcriptional regulation > transcriptional repression > transcriptional co-repressor (TPL/TPR)
Oryza sativa ssp. japonica, MapMan bin assignment (PLAZA 5.0)

Identifier: 15.5.51.1
Parent bin: RNA biosynthesis > transcriptional regulation > transcriptional repression

Genes assigned to this bin (3):
- LOC4327709 (protein TPR1-like)
- LOC4344728 (protein TOPLESS-RELATED PROTEIN 2-like)
- TPR3 (protein TPR3-like)
